Siroheme biosynthesis in Iodobacter ciconiae

Class: Porphyrin-containing compound metabolism. Proteins placed by automatic annotation (unreviewed entries).

Sub-pathway: precorrin-2 from uroporphyrinogen III
Step 1 of 1: uroporphyrinogen-III C-methyltransferase (EC 2.1.1.107); sirohydrochlorin ferrochelatase (EC 4.99.1.4); precorrin-2 dehydrogenase (EC 1.3.1.76). Genes: cobA (EJO50_03220, A0A3S8ZQ57)
  uroporphyrinogen III + 2 S-adenosyl-L-methionine = precorrin-2 + 2 S-adenosyl-L-homocysteine + H(+) [RHEA:32459]
  siroheme + 2 H(+) = sirohydrochlorin + Fe(2+) [RHEA:24360]
  precorrin-2 + NAD(+) = sirohydrochlorin + NADH + 2 H(+) [RHEA:15613]
